UDP-N-acetyl-alpha-D-glucosamine biosynthesis in Aerococcus suis

Class: Nucleotide-sugar biosynthesis. Proteins placed by automatic annotation (unreviewed entries).

Sub-pathway: UDP-N-acetyl-alpha-D-glucosamine from N-acetyl-alpha-D-glucosamine 1-phosphate
Step 1 of 1: UDP-N-acetylglucosamine diphosphorylase (EC 2.7.7.23); glucosamine-1-phosphate N-acetyltransferase (EC 2.3.1.157). Genes: glmU (SAMN04487984_1119, A0A1W1Z3U4)
  N-acetyl-alpha-D-glucosamine 1-phosphate + UTP + H(+) = UDP-N-acetyl-alpha-D-glucosamine + diphosphate [RHEA:13509]
  alpha-D-glucosamine 1-phosphate + acetyl-CoA = N-acetyl-alpha-D-glucosamine 1-phosphate + CoA + H(+) [RHEA:13725]
